RNA biosynthesis > RNA polymerase II-dependent transcription > transcription co-activation > MEDIATOR complex > tail module > component MED15
Oryza sativa ssp. indica, MapMan bin assignment (PLAZA 5.0)

Identifier: 15.3.4.4.3.5
Parent bin: RNA biosynthesis > RNA polymerase II-dependent transcription > transcription co-activation > MEDIATOR complex > tail module

Genes assigned to this bin (2):
- OsR498G0816627600.01
- OsR498G0407501300.01
